One subsystem of Oribacterium_sp._NK2B42_[OrispNK2B42_FD]-draft (thh32/MiMiC2), a genome-scale metabolic model of Oribacterium sp. NK2B42: 6 reactions and 3 genes.

1. L-cystathionine cysteine-lyase (deaminating; 2-oxobutanoate-forming), EC 4.4.1.1, 4.2.1.15
   H2O + Cystathionine => NH3 + 2-Oxobutyrate + L-Cysteine  (cytosol)
   Genes: scaffold00001_197109_198371 or scaffold00033_35586_34327

2. L-Cysteine hydrogen-sulfide-lyase (deaminating; pyruvate-forming), EC 4.4.1.13, 4.4.1.6, 4.4.1.8
   H2O + L-Cysteine => H+ + NH3 + Pyruvate + H2S  (cytosol)
   Genes: scaffold00001_197094_198368 or scaffold00033_35586_34327
   KEGG R00782; MetaNetX MNXR96994

3. L-Cystine L-Cysteine-lyase (deaminating), EC 4.4.1.13, 4.4.1.6, 4.4.1.8
   H2O + L-Cystine <=> NH3 + Pyruvate + Thiocysteine  (cytosol)
   Genes: scaffold00001_197094_198368 or scaffold00033_35586_34327
   KEGG R02408; MetaNetX MNXR96943

4. Selenomethionine methanethiol-lyase (deaminating), EC 4.4.1.1, 4.2.1.15
   H2O + Selenomethionine <=> NH3 + 2-Oxobutyrate + Methaneselenol  (cytosol)
   Genes: scaffold00001_197109_198371 or scaffold00033_35586_34327
   KEGG R04770; MetaNetX MNXR109104

5. Selenocystathionine Lysteine-lyase (deaminating), EC 4.4.1.1, 4.2.1.15
   H2O + Selenocystathionine <=> NH3 + 2-Oxobutyrate + Selenocysteine  (cytosol)
   Genes: scaffold00001_197109_198371 or scaffold00033_35586_34327
   KEGG R04930; MetaNetX MNXR104315

6. 2-Aminobut-2-enoate aminohydrolase (spontaneous), EC 4.4.1.1, 4.2.1.15
   H2O + 2-Aminobut-2-enoate => NH3 + 2-Oxobutyrate  (cytosol)
   Genes: scaffold00001_197109_198371 or scaffold00033_35586_34327
   KEGG R08637; MetaNetX MNXR112157

Subsystem: L-cysteine biosynthesis III (from L-homocysteine)